Pathway: Galactose metabolism - Campylobacter molothri
KEGG pathway cmol00052
Organism: Campylobacter molothri (Prokaryotes > Bacteria > Campylobacterota > Campylobacter)
Genes are placed on KEGG's reference pathway by orthology. The organism may not use every step.
Only part of this genome's gene assignments is listed here.
Class: Metabolism > Carbohydrate metabolism

Galactose degradation, Leloir pathway, galactose => alpha-D-glucose-1P (module M00632, complete in this genome):
1. D-Galactose <=> alpha-D-Galactose (R10619, EC 5.1.3.3). Catalysed by aldose 1-epimerase: galM (CMOL_1214).
2. alpha-D-Galactose => alpha-D-Galactose 1-phosphate. ATP + alpha-D-Galactose <=> ADP + alpha-D-Galactose 1-phosphate (R01092, EC 2.7.1.6). Catalysed by galactokinase: galK (CMOL_0483).
3. alpha-D-Galactose 1-phosphate + UDP-glucose <=> UDP-alpha-D-galactose + D-Glucose 1-phosphate. UDP-glucose + alpha-D-Galactose 1-phosphate <=> D-Glucose 1-phosphate + UDP-alpha-D-galactose (R00955, EC 2.7.7.12). Catalysed by UDPglucose--hexose-1-phosphate uridylyltransferase: galT (CMOL_0482).
4. UDP-alpha-D-galactose <=> UDP-glucose. UDP-glucose <=> UDP-alpha-D-galactose (R00291, EC 5.1.3.2). Catalysed by UDP-glucose 4-epimerase: gne (CMOL_0834).

Further reactions:
alpha-D-Glucose <=> alpha-D-Glucose 6-phosphate. ATP + alpha-D-Glucose <=> ADP + alpha-D-Glucose 6-phosphate (R01786, EC 2.7.1.2). Catalysed by glucokinase: glk (CMOL_0488).
D-Glucose 1-phosphate <=> UDP-glucose. UTP + D-Glucose 1-phosphate <=> Diphosphate + UDP-glucose (R00289, EC 2.7.7.9). Catalysed by UTP--glucose-1-phosphate uridylyltransferase: galU (CMOL_1196).
D-Glucose 1-phosphate <=> alpha-D-Glucose 6-phosphate (R00959, EC 5.4.2.2). Catalysed by phosphomannomutase / phosphoglucomutase: CMOL_1091.

Modules complete in this genome:
Galactose degradation, Leloir pathway, galactose => alpha-D-glucose-1P (M00632)
UDP-Gal biosynthesis, Gal => UDP-Gal (M00554)
